Thiamine diphosphate biosynthesis in Exophiala xenobiotica

Class: Cofactor biosynthesis. Proteins placed by automatic annotation (unreviewed entries).

Sub-pathway: thiamine diphosphate from thiamine
Step 1 of 1: thiamine diphosphokinase (EC 2.7.6.2). Genes: PV05_02677 (A0A0D2FDJ7)
  thiamine + ATP = thiamine diphosphate + AMP + H(+) [RHEA:11576]

Sub-pathway: thiamine phosphate from 4-amino-2-methyl-5-diphosphomethylpyrimidine and 4-methyl-5-(2-phosphoethyl)-thiazole
Step 1 of 1: thiamine phosphate synthase (EC 2.5.1.3); hydroxyethylthiazole kinase (EC 2.7.1.50). Genes: PV05_03699 (A0A0D2C314)
  2-(2-carboxy-4-methylthiazol-5-yl)ethyl phosphate + 4-amino-2-methyl-5-(diphosphooxymethyl)pyrimidine + 2 H(+) = thiamine phosphate + CO2 + diphosphate [RHEA:47848]
  4-methyl-5-(2-phosphooxyethyl)-thiazole + 4-amino-2-methyl-5-(diphosphooxymethyl)pyrimidine + H(+) = thiamine phosphate + diphosphate [RHEA:22328]
  2-[(2R,5Z)-2-carboxy-4-methylthiazol-5(2H)-ylidene]ethyl phosphate + 4-amino-2-methyl-5-(diphosphooxymethyl)pyrimidine + 2 H(+) = thiamine phosphate + CO2 + diphosphate [RHEA:47844]
  5-(2-hydroxyethyl)-4-methylthiazole + ATP = 4-methyl-5-(2-phosphooxyethyl)-thiazole + ADP + H(+) [RHEA:24212]

Not placed at a step:
Member. Genes: PV05_02974 (A0A0D2C141), PV05_09980 (A0A0D2E6X9)
  N(6)-(pyridoxal phosphate)-L-lysyl-[4-amino-5-hydroxymethyl-2-methylpyrimidine phosphate synthase] + L-histidyl-[4-amino-5-hydroxymethyl-2-methylpyrimidine phosphate synthase] + 2 Fe(3+) + 4 H2O = L-lysyl-[4-amino-5-hydroxymethyl-2-methylpyrimidine phosphate synthase] + (2S)-2-amino-5-hydroxy-4-oxopentanoyl-[4-amino-5-hydroxymethyl-2-methylpyrimidine phosphate synthase] + 4-amino-2-methyl-5-(phosphooxymethyl)pyrimidine + 3-oxopropanoate + 2 Fe(2+) + 2 H(+) [RHEA:65756]
